Methylamine degradation in Pelagicoccus albus

Class: One-carbon metabolism. Proteins placed by automatic annotation (unreviewed entries).

Other members. Genes: H5P27_13025 (A0A7X1B7R4)
